Organism: Kribbella pratensis. Proteins placed by automatic annotation (unreviewed entries).

Sub-pathway: 7,8-dihydroneopterin triphosphate from GTP
Step 1 of 1: GTP cyclohydrolase I (EC 3.5.4.16). Genes: folE (EV653_7165, A0A4R8BS74), folE (EV653_0672, A0A4R8CGT2)
  GTP + H2O = 7,8-dihydroneopterin 3'-triphosphate + formate + H(+) [RHEA:17473]

Pathway: 7,8-dihydroneopterin triphosphate biosynthesis (cofactor biosynthesis) in Kribbella pratensis.
